# Phenylalanine metabolism - Sturnus vulgaris (common starling)
KEGG pathway svg00360
Organism: Sturnus vulgaris (common starling) (Eukaryotes > Animals > Birds > Passeriformes)
Genes are placed on KEGG's reference pathway by orthology. The organism may not use every step.
Class: Metabolism > Amino acid metabolism

## Reactions
* Phenylpyruvate <=> L-Phenylalanine. L-Phenylalanine + 2-Oxoglutarate <=> Phenylpyruvate + L-Glutamate (R00694, EC 2.6.1.1, 2.6.1.5). Catalysed by tyrosine aminotransferase: TAT (106861275); aspartate aminotransferase, cytoplasmic: GOT1 (106859010); aspartate aminotransferase, mitochondrial: GOT2 (106855802).
* Phenylpyruvate => 2-Hydroxyphenylacetate. Phenylpyruvate + Oxygen <=> 2-Hydroxyphenylacetate + CO2 (R01372, EC 1.13.11.27). Catalysed by 4-hydroxyphenylpyruvate dioxygenase: HPD (106852451).
* Phenylacetaldehyde <=> Phenylacetic acid. Phenylacetaldehyde + NAD+ + H2O <=> Phenylacetic acid + NADH + H+ (R02536, EC 1.2.1.5). Catalysed by aldehyde dehydrogenase (NAD(P)+): ALDH3B1 (106854813).
* Phenylacetaldehyde <=> Phenylacetic acid. Phenylacetaldehyde + NADP+ + H2O <=> Phenylacetic acid + NADPH + H+ (R02537, EC 1.2.1.5). Catalysed by aldehyde dehydrogenase (NAD(P)+): ALDH3B1.
* Phenylpyruvate <=> 2-Hydroxy-3-phenylpropenoate (R01378, EC 5.3.2.1). Catalysed by phenylpyruvate tautomerase: MIF (106864950), 106864951.
* L-Phenylalanine => Phenylpyruvate. L-Phenylalanine + H2O + Oxygen <=> Phenylpyruvate + Ammonia + Hydrogen peroxide (R00689, EC 1.4.3.2). Catalysed by L-amino-acid oxidase: IL4I1 (106864064).
* L-Phenylalanine => Phenethylamine. L-Phenylalanine <=> Phenethylamine + CO2 (R00699, EC 4.1.1.28). Catalysed by aromatic-L-amino-acid/L-tryptophan decarboxylase: DDC (106850739).
* Phenethylamine <=> Phenylacetaldehyde. Phenethylamine + Oxygen + H2O <=> Phenylacetaldehyde + Ammonia + Hydrogen peroxide (R02613, EC 1.4.3.21, 1.4.3.4). Catalysed by monoamine oxidase: 106853514, 106853521; primary-amine oxidase: 106858648, 106858649.
* L-Phenylalanine => L-Tyrosine. Tetrahydrobiopterin + L-Phenylalanine + Oxygen <=> Dihydrobiopterin + L-Tyrosine + H2O (R01795, EC 1.14.16.1). Catalysed by phenylalanine-4-hydroxylase: PAH (106853618).
